Guanine degradation in Channa argus

Class: Purine metabolism. Proteins placed by automatic annotation (unreviewed entries).

Sub-pathway: xanthine from guanine
Step 1 of 1: guanine deaminase (EC 3.5.4.3). Genes: EXN66_Car011613 (A0A6G1Q0A7)
  guanine + H2O + H(+) = xanthine + NH4(+) [RHEA:14665]
